# Lipid metabolism > phytosterol biosynthesis > phytosterol glycosylation

Organism: Tripterygium wilfordii
Source: MapMan bin assignment (PLAZA 5.0)

Lipid metabolism > phytosterol biosynthesis > phytosterol glycosylation > UDP-glucose:sterol glucosyltransferase (3):
- TWI31G1246
- TWI34G1494
- TWI75G1288

Identifier: 5.5.3
Parent bin: Lipid metabolism > phytosterol biosynthesis
Child terms with annotated genes: Lipid metabolism > phytosterol biosynthesis > phytosterol glycosylation > UDP-glucose:sterol glucosyltransferase (3)
